Organism: Furfurilactobacillus rossiae L1, genome GCF_013394005.1 (Bacilli); 2 of 8 orthologous groups of one pathway present.

- PdxB, 4-phosphoerythronate dehydrogenase (COG1052; EC 1.1.1.290): LROSL1_RS04155 (WP_178913843.1, 332 aa), LROSL1_RS05210 (WP_178913951.1, 320 aa), LROSL1_RS07350 (WP_178914209.1, 330 aa), LROSL1_RS07735 (WP_178914943.1, 332 aa), LROSL1_RS07935 (WP_017262971.1, 318 aa), LROSL1_RS13030 (WP_178914880.1, 331 aa)
- pdxK, Pyridoxal/pyridoxine/pyridoxamine kinase (COG2240; EC 2.7.1.35): LROSL1_RS07815 (WP_178914268.1, 283 aa)
Not found in this genome: dxs (COG1154), pdxA (COG1995), pdxJ (COG0854), pdxH (COG0259), SNZ1 (COG0214), SNZ2 (COG0311)

Pathway or system: Pyridoxal phosphate biosynthesis.
